Pathway: Fatty acid biosynthesis - Neurospora tetrasperma
KEGG pathway nte00061
Organism: Neurospora tetrasperma (Eukaryotes > Fungi > Ascomycetes > Sordariomycetes)
Derived from the reference map by orthology, which does not show that the pathway is active here.
Class: Metabolism > Lipid metabolism

Fatty acid biosynthesis, elongation (module M00083, complete in this genome)
1) Acetyl-[acyl-carrier protein] + Malonyl-[acyl-carrier protein] => Acetoacetyl-[acp]. Acetyl-[acyl-carrier protein] + Malonyl-[acyl-carrier protein] <=> Acetoacetyl-[acp] + CO2 + Acyl-carrier protein (R04355, EC 2.3.1.179, 2.3.1.86). Catalysed by fatty acid synthase subunit alpha, fungi type: NEUTE1DRAFT_61252 (NEUTE1DRAFT61252); 3-oxoacyl-[acyl-carrier-protein] synthase II: NEUTE1DRAFT_81600 (NEUTE1DRAFT81600).
2) Acetoacetyl-[acp] <=> (3R)-3-Hydroxybutanoyl-[acyl-carrier protein]. (3R)-3-Hydroxybutanoyl-[acyl-carrier protein] + NADP+ <=> Acetoacetyl-[acp] + NADPH + H+ (R04533, EC 1.1.1.100, 2.3.1.86). Catalysed by 3-oxoacyl-[acyl-carrier protein] reductase: NEUTE1DRAFT_146838 (NEUTE1DRAFT146838), NEUTE1DRAFT_85223 (NEUTE1DRAFT85223); fatty acid synthase subunit alpha, fungi type: NEUTE1DRAFT_61252.
3) (3R)-3-Hydroxybutanoyl-[acyl-carrier protein] <=> But-2-enoyl-[acyl-carrier protein]. (3R)-3-Hydroxybutanoyl-[acyl-carrier protein] <=> But-2-enoyl-[acyl-carrier protein] + H2O (R04428, EC 2.3.1.86). Catalysed by fatty acid synthase subunit beta, fungi type: NEUTE1DRAFT_61255 (NEUTE1DRAFT61255).
4) But-2-enoyl-[acyl-carrier protein] <=> Butyryl-[acp]. Butyryl-[acp] + NADP+ <=> But-2-enoyl-[acyl-carrier protein] + NADPH + H+ (R04430, EC 2.3.1.86). Catalysed by fatty acid synthase subunit beta, fungi type: NEUTE1DRAFT_61255.
5) Butyryl-[acp] + Malonyl-[acyl-carrier protein] => 3-Oxohexanoyl-[acp]. Butyryl-[acp] + Malonyl-[acyl-carrier protein] <=> 3-Oxohexanoyl-[acp] + CO2 + Acyl-carrier protein (R04952, EC 2.3.1.179, 2.3.1.86). Catalysed by fatty acid synthase subunit alpha, fungi type: NEUTE1DRAFT_61252; 3-oxoacyl-[acyl-carrier-protein] synthase II: NEUTE1DRAFT_81600.
6) 3-Oxohexanoyl-[acp] <=> (3R)-3-Hydroxyhexanoyl-[acyl-carrier protein]. (3R)-3-Hydroxyhexanoyl-[acyl-carrier protein] + NADP+ <=> 3-Oxohexanoyl-[acp] + NADPH + H+ (R04953, EC 1.1.1.100, 2.3.1.86). Catalysed by 3-oxoacyl-[acyl-carrier protein] reductase: NEUTE1DRAFT_146838, NEUTE1DRAFT_85223; fatty acid synthase subunit alpha, fungi type: NEUTE1DRAFT_61252.
7) (3R)-3-Hydroxyhexanoyl-[acyl-carrier protein] <=> trans-Hex-2-enoyl-[acp]. (3R)-3-Hydroxyhexanoyl-[acyl-carrier protein] <=> trans-Hex-2-enoyl-[acp] + H2O (R04954, EC 2.3.1.86). Catalysed by fatty acid synthase subunit beta, fungi type: NEUTE1DRAFT_61255.
8) trans-Hex-2-enoyl-[acp] <=> Hexanoyl-[acp]. Hexanoyl-[acp] + NADP+ <=> trans-Hex-2-enoyl-[acp] + NADPH + H+ (R04956, EC 2.3.1.86). Catalysed by fatty acid synthase subunit beta, fungi type: NEUTE1DRAFT_61255.
9) Hexanoyl-[acp] + Malonyl-[acyl-carrier protein] => 3-Oxooctanoyl-[acp]. Hexanoyl-[acp] + Malonyl-[acyl-carrier protein] <=> 3-Oxooctanoyl-[acp] + CO2 + Acyl-carrier protein (R04957, EC 2.3.1.179, 2.3.1.86). Catalysed by fatty acid synthase subunit alpha, fungi type: NEUTE1DRAFT_61252; 3-oxoacyl-[acyl-carrier-protein] synthase II: NEUTE1DRAFT_81600.
10) 3-Oxooctanoyl-[acp] <=> (3R)-3-Hydroxyoctanoyl-[acyl-carrier protein]. (3R)-3-Hydroxyoctanoyl-[acyl-carrier protein] + NADP+ <=> 3-Oxooctanoyl-[acp] + NADPH + H+ (R04536, EC 1.1.1.100, 2.3.1.86). Catalysed by 3-oxoacyl-[acyl-carrier protein] reductase: NEUTE1DRAFT_146838, NEUTE1DRAFT_85223; fatty acid synthase subunit alpha, fungi type: NEUTE1DRAFT_61252.
11) (3R)-3-Hydroxyoctanoyl-[acyl-carrier protein] <=> trans-Oct-2-enoyl-[acp]. (3R)-3-Hydroxyoctanoyl-[acyl-carrier protein] <=> trans-Oct-2-enoyl-[acp] + H2O (R04537, EC 2.3.1.86). Catalysed by fatty acid synthase subunit beta, fungi type: NEUTE1DRAFT_61255.
12) trans-Oct-2-enoyl-[acp] <=> Octanoyl-[acp]. Octanoyl-[acp] + NADP+ <=> trans-Oct-2-enoyl-[acp] + NADPH + H+ (R04959, EC 2.3.1.86). Catalysed by fatty acid synthase subunit beta, fungi type: NEUTE1DRAFT_61255.
13) Octanoyl-[acp] + Malonyl-[acyl-carrier protein] => 3-Oxodecanoyl-[acp]. Octanoyl-[acp] + Malonyl-[acyl-carrier protein] <=> 3-Oxodecanoyl-[acp] + CO2 + Acyl-carrier protein (R04960, EC 2.3.1.179, 2.3.1.86). Catalysed by fatty acid synthase subunit alpha, fungi type: NEUTE1DRAFT_61252; 3-oxoacyl-[acyl-carrier-protein] synthase II: NEUTE1DRAFT_81600.
14) 3-Oxodecanoyl-[acp] <=> (3R)-3-Hydroxydecanoyl-[acyl-carrier protein]. (3R)-3-Hydroxydecanoyl-[acyl-carrier protein] + NADP+ <=> 3-Oxodecanoyl-[acp] + NADPH (R04534, EC 1.1.1.100, 2.3.1.86). Catalysed by 3-oxoacyl-[acyl-carrier protein] reductase: NEUTE1DRAFT_146838, NEUTE1DRAFT_85223; fatty acid synthase subunit alpha, fungi type: NEUTE1DRAFT_61252.
15) (3R)-3-Hydroxydecanoyl-[acyl-carrier protein] <=> trans-Dec-2-enoyl-[acp]. (3R)-3-Hydroxydecanoyl-[acyl-carrier protein] <=> trans-Dec-2-enoyl-[acp] + H2O (R04535, EC 2.3.1.86). Catalysed by fatty acid synthase subunit beta, fungi type: NEUTE1DRAFT_61255.
16) trans-Dec-2-enoyl-[acp] <=> Decanoyl-[acp]. Decanoyl-[acp] + NADP+ <=> trans-Dec-2-enoyl-[acp] + NADPH + H+ (R04962, EC 2.3.1.86). Catalysed by fatty acid synthase subunit beta, fungi type: NEUTE1DRAFT_61255.
17) Decanoyl-[acp] + Malonyl-[acyl-carrier protein] => 3-Oxododecanoyl-[acp]. Decanoyl-[acp] + Malonyl-[acyl-carrier protein] <=> 3-Oxododecanoyl-[acp] + CO2 + Acyl-carrier protein (R04963, EC 2.3.1.179, 2.3.1.86). Catalysed by fatty acid synthase subunit alpha, fungi type: NEUTE1DRAFT_61252; 3-oxoacyl-[acyl-carrier-protein] synthase II: NEUTE1DRAFT_81600.
18) 3-Oxododecanoyl-[acp] <=> (3R)-3-Hydroxydodecanoyl-[acyl-carrier protein]. (3R)-3-Hydroxydodecanoyl-[acyl-carrier protein] + NADP+ <=> 3-Oxododecanoyl-[acp] + NADPH + H+ (R04964, EC 1.1.1.100, 2.3.1.86). Catalysed by 3-oxoacyl-[acyl-carrier protein] reductase: NEUTE1DRAFT_146838, NEUTE1DRAFT_85223; fatty acid synthase subunit alpha, fungi type: NEUTE1DRAFT_61252.
19) (3R)-3-Hydroxydodecanoyl-[acyl-carrier protein] <=> trans-Dodec-2-enoyl-[acp]. (3R)-3-Hydroxydodecanoyl-[acyl-carrier protein] <=> trans-Dodec-2-enoyl-[acp] + H2O (R04965, EC 2.3.1.86). Catalysed by fatty acid synthase subunit beta, fungi type: NEUTE1DRAFT_61255.
20) trans-Dodec-2-enoyl-[acp] <=> Dodecanoyl-[acyl-carrier protein]. Dodecanoyl-[acyl-carrier protein] + NADP+ <=> trans-Dodec-2-enoyl-[acp] + NADPH + H+ (R04725, EC 2.3.1.86). Catalysed by fatty acid synthase subunit beta, fungi type: NEUTE1DRAFT_61255.
21) Dodecanoyl-[acyl-carrier protein] + Malonyl-[acyl-carrier protein] => 3-Oxotetradecanoyl-[acp]. Dodecanoyl-[acyl-carrier protein] + Malonyl-[acyl-carrier protein] <=> 3-Oxotetradecanoyl-[acp] + CO2 + Acyl-carrier protein (R04726, EC 2.3.1.179, 2.3.1.86). Catalysed by fatty acid synthase subunit alpha, fungi type: NEUTE1DRAFT_61252; 3-oxoacyl-[acyl-carrier-protein] synthase II: NEUTE1DRAFT_81600.
22) 3-Oxotetradecanoyl-[acp] <=> (3R)-3-Hydroxytetradecanoyl-[acyl-carrier protein]. (3R)-3-Hydroxytetradecanoyl-[acyl-carrier protein] + NADP+ <=> 3-Oxotetradecanoyl-[acp] + NADPH + H+ (R04566, EC 1.1.1.100, 2.3.1.86). Catalysed by 3-oxoacyl-[acyl-carrier protein] reductase: NEUTE1DRAFT_146838, NEUTE1DRAFT_85223; fatty acid synthase subunit alpha, fungi type: NEUTE1DRAFT_61252.
23) (3R)-3-Hydroxytetradecanoyl-[acyl-carrier protein] <=> trans-Tetradec-2-enoyl-[acp]. (3R)-3-Hydroxytetradecanoyl-[acyl-carrier protein] <=> trans-Tetradec-2-enoyl-[acp] + H2O (R04568, EC 2.3.1.86). Catalysed by fatty acid synthase subunit beta, fungi type: NEUTE1DRAFT_61255.
24) trans-Tetradec-2-enoyl-[acp] <=> Tetradecanoyl-[acp]. Tetradecanoyl-[acp] + NADP+ <=> trans-Tetradec-2-enoyl-[acp] + NADPH + H+ (R04967, EC 2.3.1.86). Catalysed by fatty acid synthase subunit beta, fungi type: NEUTE1DRAFT_61255.
25) Tetradecanoyl-[acp] + Malonyl-[acyl-carrier protein] => 3-Oxohexadecanoyl-[acp]. Tetradecanoyl-[acp] + Malonyl-[acyl-carrier protein] <=> 3-Oxohexadecanoyl-[acp] + CO2 + Acyl-carrier protein (R04968, EC 2.3.1.179, 2.3.1.86). Catalysed by fatty acid synthase subunit alpha, fungi type: NEUTE1DRAFT_61252; 3-oxoacyl-[acyl-carrier-protein] synthase II: NEUTE1DRAFT_81600.
26) 3-Oxohexadecanoyl-[acp] <=> (3R)-3-Hydroxypalmitoyl-[acyl-carrier protein]. (3R)-3-Hydroxypalmitoyl-[acyl-carrier protein] + NADP+ <=> 3-Oxohexadecanoyl-[acp] + NADPH + H+ (R04543, EC 1.1.1.100, 2.3.1.86). Catalysed by 3-oxoacyl-[acyl-carrier protein] reductase: NEUTE1DRAFT_146838, NEUTE1DRAFT_85223; fatty acid synthase subunit alpha, fungi type: NEUTE1DRAFT_61252.
27) (3R)-3-Hydroxypalmitoyl-[acyl-carrier protein] <=> trans-Hexadec-2-enoyl-[acp]. (3R)-3-Hydroxypalmitoyl-[acyl-carrier protein] <=> trans-Hexadec-2-enoyl-[acp] + H2O (R04544, EC 2.3.1.86). Catalysed by fatty acid synthase subunit beta, fungi type: NEUTE1DRAFT_61255.
28) trans-Hexadec-2-enoyl-[acp] <=> Hexadecanoyl-[acp]. Hexadecanoyl-[acp] + NADP+ <=> trans-Hexadec-2-enoyl-[acp] + NADPH + H+ (R04970, EC 2.3.1.86). Catalysed by fatty acid synthase subunit beta, fungi type: NEUTE1DRAFT_61255.

Fatty acid biosynthesis, initiation (module M00082, complete in this genome)
1) Acetyl-CoA <=> Malonyl-CoA. ATP + Acetyl-CoA + HCO3- <=> ADP + Orthophosphate + Malonyl-CoA (R00742, EC 6.4.1.2). Catalysed by acetyl-CoA carboxylase / biotin carboxylase 1: NEUTE1DRAFT_82868 (NEUTE1DRAFT82868).
2) Malonyl-CoA => Malonyl-[acyl-carrier protein]. Malonyl-CoA + Acyl-carrier protein <=> CoA + Malonyl-[acyl-carrier protein] (R01626, EC 2.3.1.39, 2.3.1.86). Catalysed by [acyl-carrier-protein] S-malonyltransferase: NEUTE1DRAFT_87851 (NEUTE1DRAFT87851); fatty acid synthase subunit beta, fungi type: NEUTE1DRAFT_61255.
3) From the substrate of step 1: Acetyl-CoA => Acetyl-[acyl-carrier protein]. Acetyl-CoA + Acyl-carrier protein <=> CoA + Acetyl-[acyl-carrier protein] (R01624, EC 2.3.1.86). Catalysed by fatty acid synthase subunit beta, fungi type: NEUTE1DRAFT_61255.
4) Acetyl-[acyl-carrier protein] + Malonyl-[acyl-carrier protein] => Acetoacetyl-[acp]. Reaction R04355 (NEUTE1DRAFT_61252, NEUTE1DRAFT_81600), as in step 1 of module M00083.

Further reactions
- Hexadecanoic acid => Palmitoyl-CoA. ATP + Hexadecanoic acid + CoA <=> AMP + Palmitoyl-CoA + Diphosphate (R01280, EC 6.2.1.3). Catalysed by long-chain-fatty-acid---CoA ligase: NEUTE1DRAFT_124791 (NEUTE1DRAFT124791), NEUTE1DRAFT_65022 (NEUTE1DRAFT65022), NEUTE1DRAFT_79498 (NEUTE1DRAFT79498).
- Acyl-[acyl-carrier protein] + Malonyl-[acyl-carrier protein] => 3-Oxoacyl-[acyl-carrier protein]. Acyl-[acyl-carrier protein] + Malonyl-[acyl-carrier protein] <=> 3-Oxoacyl-[acyl-carrier protein] + CO2 + Acyl-carrier protein (R02768, EC 2.3.1.179). Catalysed by 3-oxoacyl-[acyl-carrier-protein] synthase II: NEUTE1DRAFT_81600.
- 3-Oxoacyl-[acyl-carrier protein] <=> (3R)-3-Hydroxyacyl-[acyl-carrier protein]. (3R)-3-Hydroxyacyl-[acyl-carrier protein] + NADP+ <=> 3-Oxoacyl-[acyl-carrier protein] + NADPH + H+ (R02767, EC 1.1.1.100). Catalysed by 3-oxoacyl-[acyl-carrier protein] reductase: NEUTE1DRAFT_146838, NEUTE1DRAFT_85223.
- trans-2,3-Dehydroacyl-[acyl-carrier protein] <=> Acyl-[acyl-carrier protein]. Acyl-[acyl-carrier protein] + NADP+ <=> trans-2,3-Dehydroacyl-[acyl-carrier protein] + NADPH + H+ (R01404, EC 1.3.1.10, 1.3.1.104). Catalysed by fatty acid synthase subunit beta, fungi type: NEUTE1DRAFT_61255.
- Hexadecanoyl-[acp] + Malonyl-[acyl-carrier protein] => 3-Oxostearoyl-[acp]. Hexadecanoyl-[acp] + Malonyl-[acyl-carrier protein] <=> 3-Oxostearoyl-[acp] + Acyl-carrier protein + CO2 (R07762, EC 2.3.1.179). Catalysed by 3-oxoacyl-[acyl-carrier-protein] synthase II: NEUTE1DRAFT_81600.
- 3-Oxostearoyl-[acp] <=> (3R)-3-Hydroxyoctadecanoyl-[acyl-carrier protein]. 3-Oxostearoyl-[acp] + NADPH + H+ <=> (3R)-3-Hydroxyoctadecanoyl-[acyl-carrier protein] + NADP+ (R07763, EC 1.1.1.100). Catalysed by 3-oxoacyl-[acyl-carrier protein] reductase: NEUTE1DRAFT_146838, NEUTE1DRAFT_85223.
- Hexadecanoyl-[acp] => Palmitoyl-CoA. Hexadecanoyl-[acp] + CoA <=> Palmitoyl-CoA + Acyl-carrier protein (R10700, EC 2.3.1.86). Catalysed by fatty acid synthase subunit beta, fungi type: NEUTE1DRAFT_61255.
- Long-chain fatty acid => Long-chain acyl-CoA. ATP + Long-chain fatty acid + CoA <=> AMP + Diphosphate + Long-chain acyl-CoA (R00390, EC 6.2.1.3). Catalysed by long-chain-fatty-acid---CoA ligase: NEUTE1DRAFT_124791, NEUTE1DRAFT_65022, NEUTE1DRAFT_79498.
- Malonyl-CoA + Acetyl-CoA => Long-chain acyl-CoA. Acetyl-CoA + n Malonyl-CoA + 2n NADPH + 4n H+ <=> Long-chain acyl-CoA + n CoA + n CO2 + 2n NADP+ + n H2O (R05190, EC 2.3.1.86). Catalysed by fatty acid synthase subunit alpha, fungi type: NEUTE1DRAFT_61252; fatty acid synthase subunit beta, fungi type: NEUTE1DRAFT_61255.
- Malonate => Malonyl-CoA. ATP + Malonate + CoA <=> AMP + Diphosphate + Malonyl-CoA (R12300, EC 6.2.1.76, 6.2.1.-). Catalysed by malonyl-CoA/methylmalonyl-CoA synthetase: NEUTE1DRAFT_70536 (NEUTE1DRAFT70536).

Other genes on the map
- NEUTE1DRAFT_118347 (NEUTE1DRAFT118347): hypothetical protein [K03955]

Modules complete in this genome
- beta-Oxidation, acyl-CoA synthesis (M00086)
- Fatty acid biosynthesis, initiation (M00082)
- Fatty acid biosynthesis, elongation (M00083)
